L-lysine biosynthesis via DAP pathway in Faecalibacillus intestinalis

Class: Amino-acid biosynthesis. Proteins placed by automatic annotation (unreviewed entries).

Sub-pathway: (S)-tetrahydrodipicolinate from L-aspartate
Step 1 of 4: aspartate kinase (EC 2.7.2.4). Genes: C7U54_12585 (A0A2T3FPE6)
  L-aspartate + ATP = 4-phospho-L-aspartate + ADP [RHEA:23776]
Step 2 of 4: aspartate-semialdehyde dehydrogenase (EC 1.2.1.11). Genes: asd (C7U54_08855, A0A2T3FYD3)
  L-aspartate 4-semialdehyde + phosphate + NADP(+) = 4-phospho-L-aspartate + NADPH + H(+) [RHEA:24284]
Step 3 of 4: 4-hydroxy-tetrahydrodipicolinate synthase (EC 4.3.3.7). Genes: dapA (C7U54_02415, A0A2T3G638)
  L-aspartate 4-semialdehyde + pyruvate = (2S,4S)-4-hydroxy-2,3,4,5-tetrahydrodipicolinate + H2O + H(+) [RHEA:34171]
Step 4 of 4: 4-hydroxy-tetrahydrodipicolinate reductase (EC 1.17.1.8). Genes: dapB (C7U54_02410, A0A2T3G644)
  (S)-2,3,4,5-tetrahydrodipicolinate + NAD(+) + H2O = (2S,4S)-4-hydroxy-2,3,4,5-tetrahydrodipicolinate + NADH + H(+) [RHEA:35323]
  (S)-2,3,4,5-tetrahydrodipicolinate + NADP(+) + H2O = (2S,4S)-4-hydroxy-2,3,4,5-tetrahydrodipicolinate + NADPH + H(+) [RHEA:35331]

Sub-pathway: DL-2,6-diaminopimelate from LL-2,6-diaminopimelate
Step 1 of 1: diaminopimelate epimerase (EC 5.1.1.7). Genes: dapF (C7U54_07110, A0A2T3G0R7)
  (2S,6S)-2,6-diaminopimelate = meso-2,6-diaminopimelate [RHEA:15393]

Sub-pathway: L-lysine from DL-2,6-diaminopimelate
Step 1 of 1: diaminopimelate decarboxylase (EC 4.1.1.20). Genes: lysA (C7U54_02405, A0A2T3G629)
  meso-2,6-diaminopimelate + H(+) = L-lysine + CO2 [RHEA:15101]
